# Pentose phosphate pathway - Papio anubis (olive baboon)
KEGG pathway panu00030
Organism: Papio anubis (olive baboon) (Eukaryotes > Animals > Mammals > Primates)
The steps and any description are KEGG's general ones. This genome's genes are matched to them by orthology.
Class: Metabolism > Carbohydrate metabolism

Pentose phosphate pathway (Pentose phosphate cycle) (module M00004, complete in this genome)
1. beta-D-Glucose 6-phosphate => D-Glucono-1,5-lactone 6-phosphate. beta-D-Glucose 6-phosphate + NADP+ <=> D-Glucono-1,5-lactone 6-phosphate + NADPH + H+ (R02736, EC 1.1.1.363, 1.1.1.49). Catalysed by hexose-6-phosphate dehydrogenase: H6PD (100998776).
2. D-Glucono-1,5-lactone 6-phosphate => 6-Phospho-D-gluconate. D-Glucono-1,5-lactone 6-phosphate + H2O <=> 6-Phospho-D-gluconate (R02035, EC 3.1.1.31). Catalysed by 6-phosphogluconolactonase: PGLS (101001527); hexose-6-phosphate dehydrogenase: H6PD.
3. 6-Phospho-D-gluconate => D-Ribulose 5-phosphate. 6-Phospho-D-gluconate + NADP+ <=> D-Ribulose 5-phosphate + CO2 + NADPH + H+ (R01528, EC 1.1.1.44). Catalysed by 6-phosphogluconate dehydrogenase: PGD (101006798). Alternatively: 6-Phospho-D-gluconate + NAD+ <=> D-Ribulose 5-phosphate + CO2 + NADH + H+ (R10221, EC 1.1.1.343). Catalysed by 6-phosphogluconate dehydrogenase: PGD.
4. D-Ribulose 5-phosphate <=> D-Xylulose 5-phosphate (R01529, EC 5.1.3.1). Catalysed by ribulose-phosphate 3-epimerase: RPE (101024373).
5. From the product of step 3: D-Ribulose 5-phosphate <=> D-Ribose 5-phosphate. D-Ribose 5-phosphate <=> D-Ribulose 5-phosphate (R01056, EC 5.3.1.6). Catalysed by ribose 5-phosphate isomerase A: RPIA (101007609).
6. D-Ribose 5-phosphate + D-Xylulose 5-phosphate <=> Sedoheptulose 7-phosphate + D-Glyceraldehyde 3-phosphate. Sedoheptulose 7-phosphate + D-Glyceraldehyde 3-phosphate <=> D-Ribose 5-phosphate + D-Xylulose 5-phosphate (R01641, EC 2.2.1.1). Catalysed by transketolase: TKTL1 (100137261), TKT (101003112), TKTL2 (101007789).
7. Sedoheptulose 7-phosphate + D-Glyceraldehyde 3-phosphate <=> D-Erythrose 4-phosphate + D-Fructose 6-phosphate (R08575, EC 2.2.1.2). Catalysed by transaldolase: TALDO1 (101009476).
8. D-Erythrose 4-phosphate + D-Xylulose 5-phosphate <=> D-Fructose 6-phosphate + D-Glyceraldehyde 3-phosphate. D-Fructose 6-phosphate + D-Glyceraldehyde 3-phosphate <=> D-Erythrose 4-phosphate + D-Xylulose 5-phosphate (R01067, EC 2.2.1.1). Catalysed by transketolase: TKTL1, TKT, TKTL2.
9. D-Fructose 6-phosphate <=> alpha-D-Glucose 6-phosphate. alpha-D-Glucose 6-phosphate <=> D-Fructose 6-phosphate (R13199, EC 5.3.1.9). Catalysed by glucose-6-phosphate isomerase: GPI (103880044).
10. alpha-D-Glucose 6-phosphate <=> beta-D-Glucose 6-phosphate (R02739, EC 5.3.1.9). Catalysed by glucose-6-phosphate isomerase: GPI.

Further reactions
  D-Fructose 6-phosphate => D-Fructose 1,6-bisphosphate. ATP + D-Fructose 6-phosphate <=> ADP + D-Fructose 1,6-bisphosphate (R00756, EC 2.7.1.11). Catalysed by 6-phosphofructokinase 1: PFKM (100999609), PFKP (101018481), PFKL (101025579).
  D-Fructose 1,6-bisphosphate <=> D-Glyceraldehyde 3-phosphate. D-Fructose 1,6-bisphosphate <=> Glycerone phosphate + D-Glyceraldehyde 3-phosphate (R01068, EC 4.1.2.13). Catalysed by fructose-bisphosphate aldolase, class I: ALDOC (100998360), ALDOB (101006379), 101012125, 101017948.
  D-Ribose 5-phosphate <=> 5-Phospho-alpha-D-ribose 1-diphosphate. ATP + D-Ribose 5-phosphate <=> AMP + 5-Phospho-alpha-D-ribose 1-diphosphate (R01049, EC 2.7.6.1). Catalysed by ribose-phosphate pyrophosphokinase: PRPS2 (101019635), PRPS1 (101019647), PRPS1L1 (101024881).
  D-Fructose 1,6-bisphosphate => D-Fructose 6-phosphate. D-Fructose 1,6-bisphosphate + H2O <=> D-Fructose 6-phosphate + Orthophosphate (R00762, EC 3.1.3.11). Catalysed by fructose-1,6-bisphosphatase I: FBP2 (101015322), 101016387.
  alpha-D-Glucose 6-phosphate <=> beta-D-Fructose 6-phosphate (R02740, EC 5.3.1.9). Catalysed by glucose-6-phosphate isomerase: GPI.
  D-Gluconic acid => 6-Phospho-D-gluconate. ATP + D-Gluconic acid <=> ADP + 6-Phospho-D-gluconate (R01737, EC 2.7.1.12). Catalysed by gluconokinase: IDNK (101004986).
  D-Glycerate => 2-Phospho-D-glycerate. D-Glycerate + ATP <=> 2-Phospho-D-glycerate + ADP (R08572, EC 2.7.1.165). Catalysed by glycerate 2-kinase: GLYCTK (101016741).
  D-Glucono-1,5-lactone => D-Gluconic acid. D-Glucono-1,5-lactone + H2O <=> D-Gluconic acid (R01519, EC 3.1.1.17). Catalysed by gluconolactonase: RGN (101014168).
  D-Ribose <=> D-Ribose 5-phosphate. ATP + D-Ribose <=> ADP + D-Ribose 5-phosphate (R01051, EC 2.7.1.15). Catalysed by ribokinase: RBKS (101011016), 116270334, 116273016.
  alpha-D-Ribose 1-phosphate <=> D-Ribose 5-phosphate (R01057, EC 5.4.2.2, 5.4.2.7). Catalysed by phosphoglucomutase: PGM1 (101024259); phosphoglucomutase / phosphopentomutase: PGM2 (101025371).
  Sedoheptulose => Sedoheptulose 7-phosphate. ATP + Sedoheptulose <=> ADP + Sedoheptulose 7-phosphate (R01844, EC 2.7.1.14). Catalysed by sedoheptulokinase: SHPK (101005572).
  2-Deoxy-D-ribose 1-phosphate <=> 2-Deoxy-D-ribose 5-phosphate (R02749, EC 5.4.2.7). Catalysed by phosphoglucomutase / phosphopentomutase: PGM2.
  2-Deoxy-D-ribose 5-phosphate <=> D-Glyceraldehyde 3-phosphate. 2-Deoxy-D-ribose 5-phosphate <=> D-Glyceraldehyde 3-phosphate + Acetaldehyde (R01066, EC 4.1.2.4). Catalysed by deoxyribose-phosphate aldolase: DERA (101021295).
  Deoxyribose <=> 2-Deoxy-D-ribose 5-phosphate. 2-Deoxy-D-ribose 5-phosphate + ADP <=> Deoxyribose + ATP (R02750, EC 2.7.1.15). Catalysed by ribokinase: RBKS, 116270334, 116273016.

Modules complete in this genome
  Pentose phosphate pathway (Pentose phosphate cycle) (M00004)
  PRPP biosynthesis, ribose-5P => PRPP (M00005)
  Pentose phosphate pathway, oxidative phase, glucose-6P => ribulose-5P (M00006)
  Pentose phosphate pathway, non-oxidative phase, fructose-6P => ribose-5P (M00007)
